Organism: Arabidopsis thaliana
Source: MapMan bin assignment (Mercator4 X4, Ensembl Plants 39)

Genes assigned to this bin (1):
- AT2G40765 (uncharacterized protein)

MapMan bin: Cellular respiration > oxidative phosphorylation > cytochrome c reductase complex > QCR10 component
Identifier: 2.4.3.9
Parent bin: Cellular respiration > oxidative phosphorylation > cytochrome c reductase complex
